MapMan bin: Carbohydrate metabolism > starch metabolism > degradation > sugar translocation > glucose transporter (GlcT)
Species: Saccharum spontaneum
Database: MapMan bin assignment (PLAZA 5.0)
Identifier: 3.2.3.4.2
Parent bin: Carbohydrate metabolism > starch metabolism > degradation > sugar translocation

Genes assigned to this bin (1):
- Sspon.03G0019670-3D
